A KEGG organism pathway
Organism: Bacillus altitudinis (Prokaryotes > Bacteria > Bacilli > Bacillus)
Projected from a reference pathway through KEGG orthologs, so not all of it need apply to this organism.

## Reactions
- Catechol => 2-Hydroxymuconate semialdehyde. Catechol + Oxygen <=> 2-Hydroxymuconate semialdehyde (R00816, EC 1.13.11.2). Catalysed by catechol 2,3-dioxygenase: CFN77_18635.
- 2-Hydroxymuconate <=> gamma-Oxalocrotonate (R03966, EC 5.3.2.6). Catalysed by 4-oxalocrotonate tautomerase: CFN77_17915.
- 3-Oxoadipyl-CoA => Succinyl-CoA + Acetyl-CoA. Succinyl-CoA + Acetyl-CoA <=> CoA + 3-Oxoadipyl-CoA (R00829, EC 2.3.1.16). Catalysed by acetyl-CoA acyltransferase: CFN77_15790.
- 2-Carboxy-2,5-dihydro-5-oxofuran-2-acetate <=> 2-Oxo-2,3-dihydrofuran-5-acetate. 2-Carboxy-2,5-dihydro-5-oxofuran-2-acetate <=> 2-Oxo-2,3-dihydrofuran-5-acetate + CO2 (R03470, EC 4.1.1.44). Catalysed by 4-carboxymuconolactone decarboxylase: CFN77_03135.
- 3-Hydroxypimeloyl-CoA => 3-Oxopimeloyl-CoA. 3-Hydroxypimeloyl-CoA + NAD+ <=> 3-Oxopimeloyl-CoA + NADH + H+ (R05305, EC 1.1.1.35). Catalysed by 3-hydroxyacyl-CoA dehydrogenase: CFN77_15795.
- 3-Oxopimeloyl-CoA => Glutaryl-CoA. 3-Oxopimeloyl-CoA + CoA <=> Glutaryl-CoA + Acetyl-CoA (R05586, EC 2.3.1.16). Catalysed by acetyl-CoA acyltransferase: CFN77_15790.
- Crotonoyl-CoA => (S)-3-Hydroxybutanoyl-CoA. (S)-3-Hydroxybutanoyl-CoA <=> Crotonoyl-CoA + H2O (R03026, EC 4.2.1.17). Catalysed by enoyl-CoA hydratase: CFN77_13525.
- (S)-3-Hydroxybutanoyl-CoA => Acetoacetyl-CoA. (S)-3-Hydroxybutanoyl-CoA + NADP+ <=> Acetoacetyl-CoA + NADPH + H+ (R01976, EC 1.1.1.157). Catalysed by 3-hydroxybutyryl-CoA dehydrogenase: CFN77_17815.
- Acetoacetyl-CoA => Acetyl-CoA. 2 Acetyl-CoA <=> CoA + Acetoacetyl-CoA (R00238, EC 2.3.1.16, 2.3.1.9). Catalysed by acetyl-CoA C-acetyltransferase: CFN77_12680, CFN77_17820; acetyl-CoA acyltransferase: CFN77_15790.
- 3-Sulfocatechol => 2-Hydroxymuconate. 3-Sulfocatechol + Oxygen + H2O <=> 2-Hydroxymuconate + Sulfite (R07795, EC 1.13.11.2). Catalysed by catechol 2,3-dioxygenase: CFN77_18635.

## Compounds on the reference map, across all species
Pyruvate; Acetyl-CoA; Oxaloacetate; Acetaldehyde; Catechol; Succinyl-CoA; Phenol; 4-Hydroxybenzoate; Benzoate; 2,3-Dihydroxybenzoate; 3,4-Dihydroxybenzoate; Acetoacetyl-CoA; Benzoyl-CoA; Glutaryl-CoA; Hydroquinone; 3-Hydroxybenzoate; 2-Hydroxy-2,4-pentadienoate; 2,5-Dihydroxybenzoate; 2-Hydroxymuconate semialdehyde; 3-Oxoadipate; Crotonoyl-CoA; Pimeloyl-CoA; (S)-3-Hydroxybutanoyl-CoA; 3-Carboxy-cis,cis-muconate; 2-Carboxy-2,5-dihydro-5-oxofuran-2-acetate; Benzene; Resorcinol; 2-Maleylacetate; 3-Oxoadipyl-CoA; Glutaconyl-1-CoA; cis,cis-Muconate; 2-Hydroxymuconate; 4-Methoxybenzoate; Benzene-1,2,4-triol; 4-Hydroxybenzoyl-CoA; gamma-Oxalocrotonate; 2-Oxo-2,3-dihydrofuran-5-acetate; 4-Hydroxy-2-oxopentanoate; 2-Pyrone-4,6-dicarboxylate; 3-Hydroxy-cis,cis-muconate; 4-Oxocyclohexanecarboxylate; cis-1,2-Dihydrobenzene-1,2-diol; 4-Carboxy-4-hydroxy-2-oxoadipate; (1E,3E)-4-Hydroxybuta-1,3-diene-1,2,4-tricarboxylate; trans-4-Hydroxycyclohexanecarboxylate; (1E)-4-Oxobut-1-ene-1,2,4-tricarboxylate; 3-Carboxy-2-hydroxymuconate semialdehyde; 4-Carboxy-2-hydroxymuconate semialdehyde; 3-Carboxy-2,5-dihydro-5-oxofuran-2-acetate; 2-Hydroxy-2-hydropyrone-4,6-dicarboxylate; Parapyruvate; 4-Methylene-2-oxoglutarate; (1R,6S)-1,6-Dihydroxycyclohexa-2,4-diene-1-carboxylate; Cyclohexa-1,5-diene-1-carbonyl-CoA; 2-Aminobenzenesulfonate; 3-Sulfocatechol; 3-Hydroxypimeloyl-CoA; 3-Oxopimeloyl-CoA; 6-Carboxyhex-2-enoyl-CoA; 6-Hydroxycyclohex-1-ene-1-carbonyl-CoA; Cyclohexa-2,5-diene-1-carbonyl-CoA; Cyclohexa-1,4-diene-1-carbonyl-CoA; Cyclohex-1-ene-1-carbonyl-CoA; 2-Hydroxycyclohexane-1-carbonyl-CoA; 2-Oxocyclohexane-1-carbonyl-CoA; 6-Oxocyclohex-1-ene-1-carbonyl-CoA; Cyclohexane-1-carboxylate; Cyclohexane-1-carbonyl-CoA; 5-Carboxy-2-pentenoyl-CoA; (S)-5-Oxo-2,5-dihydrofuran-2-acetate; 3,4-Didehydroadipyl-CoA; 3,4-Didehydroadipyl-CoA semialdehyde; 2,3-Epoxy-2,3-dihydrobenzoyl-CoA; 2,6-Dihydroxybenzoate; cis-4-Hydroxycyclohexane-1-carboxylate; 4-Oxocyclohex-2-ene-1-carboxylate; 4-Oxocyclohex-2,5-dienecarboxylate

This pathway is Benzoate degradation - Bacillus altitudinis.
KEGG pathway balt00362
Class: Metabolism > Xenobiotics biodegradation and metabolism

## Related pathways
- Glycolysis / Gluconeogenesis; Citrate cycle (TCA cycle); Tyrosine metabolism; Phenylalanine metabolism; Aminobenzoate degradation; Folate biosynthesis
